One subsystem of EMBL GEMs Thermus brockianus GE 1, a genome-scale metabolic model of Thermus brockianus GE 1: 20 reactions and 19 genes.
The model file names no subsystems; reactions are grouped by the subsystem or pathway that their identifiers have in BiGG, VMH, KEGG or MetaCyc, so a group may be only a fragment of its pathway.

1. 3-deoxy-D-arabino-heptulosonate 7-phosphate synthetase, EC 2.5.1.54
   D-Erythrose 4-phosphate + H2O + Phosphoenolpyruvate → 2-Dehydro-3-deoxy-D-arabino-heptonate 7-phosphate + Phosphate  (cytosol)
   Genes: WP_071677220.1 or WP_071677471.1

2. 3-dehydroquinate synthase, EC 4.2.3.4
   2-Dehydro-3-deoxy-D-arabino-heptonate 7-phosphate → 3-Dehydroquinate + Phosphate  (cytosol)
   Genes: WP_071677083.1 or WP_071677084.1

3. 3-dehydroquinate dehydratase, irreversible, EC 4.2.1.10
   3-Dehydroquinate → 3-Dehydroshikimate + H2O  (cytosol)
   Genes: WP_071676680.1

4. Shikimate dehydrogenase, EC 1.1.1.282
   3-Dehydroshikimate + H+ + NADPH ⇌ NADP+ + Shikimate  (cytosol)
   Genes: WP_071676320.1

5. Shikimate kinase, EC 2.7.1.71
   ATP + Shikimate → ADP + H+ + Shikimate 5-phosphate  (cytosol)
   Genes: WP_071677084.1

6. 3-phosphoshikimate 1-carboxyvinyltransferase, EC 2.5.1.19
   Phosphoenolpyruvate + Shikimate 5-phosphate ⇌ 5-O-(1-Carboxyvinyl)-3-phosphoshikimate + Phosphate  (cytosol)
   Genes: WP_071676549.1

7. Chorismate synthase, EC 4.2.3.5
   5-O-(1-Carboxyvinyl)-3-phosphoshikimate → Chorismate + Phosphate  (cytosol)
   Genes: WP_071677085.1

8. Anthranilate synthase, EC 4.1.3.27
   Chorismate + L-Glutamine → Anthranilate + L-Glutamate + H+ + Pyruvate  (cytosol)
   Genes: WP_071677887.1 or (WP_071677241.1 and WP_071677887.1)

9. Anthranilate phosphoribosyltransferase, EC 2.4.2.18
   Anthranilate + 5-Phospho-alpha-D-ribose 1-diphosphate → Diphosphate + N-(5-Phospho-D-ribosyl)anthranilate  (cytosol)
   Genes: WP_071677242.1 or WP_071677887.1

10. Phosphoribosylanthranilate isomerase (irreversible), EC 5.3.1.24
   N-(5-Phospho-D-ribosyl)anthranilate → 1-(2-Carboxyphenylamino)-1-deoxy-D-ribulose 5-phosphate  (cytosol)
   Genes: WP_071676712.1

11. Indole-3-glycerol-phosphate synthase, EC 4.1.1.48
   1-(2-Carboxyphenylamino)-1-deoxy-D-ribulose 5-phosphate + H+ → C'-(3-Indolyl)-glycerol 3-phosphate + CO2 + H2O  (cytosol)
   Genes: WP_071677714.1

12. Tryptophan synthase (indoleglycerol phosphate), EC 4.2.1.20
   C'-(3-Indolyl)-glycerol 3-phosphate + L-Serine → Glyceraldehyde 3-phosphate + H2O + L-Tryptophan  (cytosol)
   Genes: WP_071676495.1 and WP_071676496.1

13. Tryptophan synthase (indoleglycerol phosphate), EC 4.2.1.20
   C'-(3-Indolyl)-glycerol 3-phosphate → Glyceraldehyde 3-phosphate + Indole  (cytosol)
   Genes: WP_071676495.1

14. Tryptophan synthase (indole), EC 4.2.1.20
   Indole + L-Serine → H2O + L-Tryptophan  (cytosol)
   Genes: WP_071676496.1

15. Phenylalanine transaminase, EC 2.6.1.9
   2-Oxoglutarate + L-Phenylalanine ⇌ L-Glutamate + Phenylpyruvate  (cytosol)
   Genes: WP_071677358.1

16. Tyrosine transaminase, EC 2.6.1.1, 2.6.1.5, 2.6.1.57
   2-Oxoglutarate + L-Tyrosine ⇌ 3-(4-Hydroxyphenyl)pyruvate + L-Glutamate  (cytosol)

17. Indolepyruvate ferredoxin oxidoreductase (hydroxyphenylpyvurate)
   3-(4-Hydroxyphenyl)pyruvate + CoA + Ferredoxin (oxidized form 4:2) ⇌ CO2 + H+ + 4 Hydroxyphenylacetyl CoA C29H42N7O18P3S + Ferredoxin (reduced form 4:2)  (cytosol)

18. Chorismate mutase, EC 5.4.99.5
   Chorismate → Prephenate  (cytosol)
   Genes: WP_071677220.1 or WP_071677843.1

19. Prephenate dehydrogenase, EC 1.3.1.12
   NAD+ + Prephenate → 3-(4-Hydroxyphenyl)pyruvate + CO2 + NADH  (cytosol)
   Genes: WP_071677470.1

20. Prephenate dehydratase, EC 4.2.1.91
   H+ + Prephenate → CO2 + H2O + Phenylpyruvate  (cytosol)
   Genes: WP_071676506.1

Genes: WP_071677242.1, WP_071677887.1, WP_071677241.1, WP_071677220.1, WP_071677843.1, WP_071677085.1, WP_071677471.1, WP_071677083.1, WP_071677084.1, WP_071676680.1, WP_071677714.1, WP_071677358.1, WP_071677470.1, WP_071676506.1, WP_071676712.1, WP_071676549.1, WP_071676320.1, WP_071676495.1, WP_071676496.1

Subsystem: Tyrosine, Tryptophan, and Phenylalanine Metabolism